Molybdopterin biosynthesis in Peribacillus deserti

Class: Cofactor biosynthesis. Proteins placed by automatic annotation (unreviewed entries).

Member: molybdopterin molybdotransferase (EC 2.10.1.1). Genes: CUU66_08015 (A0A2N5M7T2)
  adenylyl-molybdopterin + molybdate = Mo-molybdopterin + AMP + H(+) [RHEA:35047]
Member: GTP 3',8-cyclase (EC 4.1.99.22). Genes: moaA (CUU66_08020, A0A2N5M7Q5)
  GTP + AH2 + S-adenosyl-L-methionine = (8S)-3',8-cyclo-7,8-dihydroguanosine 5'-triphosphate + 5'-deoxyadenosine + L-methionine + A + H(+) [RHEA:49576]
Member: cyclic pyranopterin monophosphate synthase (EC 4.6.1.17). Genes: moaC (CUU66_02330, A0A2N5MAV6)
  (8S)-3',8-cyclo-7,8-dihydroguanosine 5'-triphosphate = cyclic pyranopterin phosphate + diphosphate [RHEA:49580]
Other members. Genes: CUU66_21845 (A0A2N5M0J9), moaD (CUU66_08535, A0A2N5M7C4)
